Organism: Solanum tuberosum
Source: MapMan bin assignment (Mercator4 v7, UniTato)

Genes assigned to this bin (14):
Soltu.DM.01G035290, Soltu.DM.01G037090, Soltu.DM.02G032120, Soltu.DM.03G025710, Soltu.DM.05G017710, Soltu.DM.06G026930, Soltu.DM.06G032780, Soltu.DM.07G016020, Soltu.DM.07G026950, Soltu.DM.08G029910, Soltu.DM.09G010450, Soltu.DM.09G024320, Soltu.DM.10G004950, Soltu.DM.10G027890

MapMan bin: 27 > 14 > 7
Identifier: 27.14.7
Parent bin: Multi-process regulation > MAP kinase cascade signalling
